EMBL GEMs Bhargavaea cecembensis DSE10: 4 hydroxyphenylacetate catabolism
Organism: Bhargavaea cecembensis DSE10
5 reactions and 2 genes.
The model file names no subsystems; reactions are grouped by the subsystem or pathway that their identifiers have in BiGG, VMH, KEGG or MetaCyc, so a group may be only a fragment of its pathway.

1. 4 hydroxyphenylacetate 3 monooxygenase FADH2, EC 1.14.14.9
   Flavin adenine dinucleotide reduced + O2 + 4-Hydroxyphenylacetate -> Flavin adenine dinucleotide oxidized + H2O + 3-4-Dihydroxyphenylacetate  (cytosol)
   Genes: WP_008300631.1

2. 3 4 dihydroxyphenylacetate 2 3 dioxygenase, EC 1.13.11.15
   O2 + 3-4-Dihydroxyphenylacetate -> H+ + 2-Hydroxy-5-carboxymethylmuconate-Semialdehyde  (cytosol)

3. 4 carboxy 2 hydroxymuconate 6 semialdehyde dehydrogenase, EC 1.2.1.60
   H2O + Nicotinamide adenine dinucleotide + 2-Hydroxy-5-carboxymethylmuconate-Semialdehyde -> 2 H+ + Nicotinamide adenine dinucleotide - reduced + 5-Carboxymethyl-2-hydroxymuconate  (cytosol)

4. 5 carboxymethyl 2 hydroxymuconate delta isomerase, EC 5.3.3.10
   5-Carboxymethyl-2-hydroxymuconate -> 5-Carboxy-2-oxohept-3-enedioate  (cytosol)

5. 5 carboxy 2 oxohept 3 enedioate decarboxylation
   H+ + 5-Carboxy-2-oxohept-3-enedioate -> CO2 + 2-Hydroxyhepta-2-4-dienedioate  (cytosol)
   Genes: WP_008296805.1